(R)-mevalonate biosynthesis in Schizosaccharomyces japonicus yFS275

Class: Metabolic intermediate biosynthesis. Proteins placed by automatic annotation (unreviewed entries).

Sub-pathway: (R)-mevalonate from acetyl-CoA
Step 3 of 3: hydroxymethylglutaryl-CoA reductase (NADPH) (EC 1.1.1.34). Genes: hmg1 (SJAG_03715, B6K500)
  (R)-mevalonate + 2 NADP(+) + CoA = (3S)-3-hydroxy-3-methylglutaryl-CoA + 2 NADPH + 2 H(+) [RHEA:15989]
